AMP biosynthesis via de novo pathway in Glycomyces paridis

Class: Purine metabolism. Proteins placed by automatic annotation (unreviewed entries).

Sub-pathway: AMP from IMP
Step 1 of 2: adenylosuccinate synthase (EC 6.3.4.4). Genes: purA (E9998_16110, A0A4S8PF67)
  IMP + L-aspartate + GTP = N(6)-(1,2-dicarboxyethyl)-AMP + GDP + phosphate + 2 H(+) [RHEA:15753]
Step 2 of 2: adenylosuccinate lyase (EC 4.3.2.2). Genes: E9998_17070 (A0A4V6T6A8)
  N(6)-(1,2-dicarboxyethyl)-AMP = fumarate + AMP [RHEA:16853]
  (2S)-2-[5-amino-1-(5-phospho-beta-D-ribosyl)imidazole-4-carboxamido]succinate = 5-amino-1-(5-phospho-beta-D-ribosyl)imidazole-4-carboxamide + fumarate [RHEA:23920]
